# Pentose phosphate pathway - Georgenia phoenicis
KEGG pathway gpe00030
Organism: Georgenia phoenicis (Prokaryotes > Bacteria > Actinomycetota > Georgenia)
Genes are placed on KEGG's reference pathway by orthology. The organism may not use every step.
Only part of this genome's gene assignments is listed here.
Class: Metabolism > Carbohydrate metabolism

Pentose phosphate pathway, oxidative phase, glucose-6P => ribulose-5P (module M00006, partly present):
1) beta-D-Glucose 6-phosphate => D-Glucono-1,5-lactone 6-phosphate. Reaction R02736 or R10907.
2) D-Glucono-1,5-lactone 6-phosphate => 6-Phospho-D-gluconate. Reaction R02035.
3) 6-Phospho-D-gluconate => D-Ribulose 5-phosphate. 6-Phospho-D-gluconate + NADP+ <=> D-Ribulose 5-phosphate + CO2 + NADPH + H+ (R01528, EC 1.1.1.44). Catalysed by 6-phosphogluconate dehydrogenase: gnd (AA0005_01650), gndA (AA0005_11865). Alternatively: 6-Phospho-D-gluconate + NAD+ <=> D-Ribulose 5-phosphate + CO2 + NADH + H+ (R10221, EC 1.1.1.343). Catalysed by 6-phosphogluconate dehydrogenase: gnd, gndA.

Further reactions:
  alpha-D-Ribose 1-phosphate <=> D-Ribose 5-phosphate (R01057, EC 5.4.2.2). Catalysed by phosphoglucomutase: pgm (AA0005_01005).
